Organism: Triticum dicoccoides
Source: MapMan bin assignment (PLAZA 5.0)

Sensor (12):
- LOC119277338 (calmodulin-3-like)
- TRIDC1AG045850
- TRIDC1BG051910
- LOC119275881 (calmodulin-3)
- TRIDC4BG034530
- TRIDC3BG029420
- LOC119268020 (calmodulin-3)
- TRIDC2BG014020
- TRIDC2AG011400
- TRIDC3AG025650
- LOC119285539 (calmodulin-1-like)
- LOC119269338 (calmodulin-3-like)

Sensor (119):
LOC119268020, LOC119269338, LOC119269478, LOC119272086, LOC119275881, LOC119277338, LOC119278615, LOC119281561, LOC119282473, LOC119282474, LOC119285539, LOC119286385, LOC119288962, LOC119289831, LOC119294043, LOC119295385, LOC119295606, LOC119297185, LOC119298032, LOC119300691, LOC119300851, LOC119302284, LOC119303099, LOC119305396, LOC119306058,
LOC119306280, LOC119308031, LOC119308349, LOC119310112, LOC119311112, LOC119313585, LOC119316405, LOC119324041, LOC119327952, LOC119328036, LOC119330837, LOC119331832, LOC119332604, LOC119336170, LOC119338464, LOC119338909, LOC119348279, LOC119349206, LOC119349214, LOC119353777, LOC119362960, TRIDC1AG014920, TRIDC1AG018980, TRIDC1AG029380, TRIDC1AG045850,
TRIDC1AG061200, TRIDC1BG015680, TRIDC1BG034970, TRIDC1BG041260, TRIDC1BG051680, TRIDC1BG051910, TRIDC1BG052010, TRIDC1BG070160, TRIDC1BG071580, TRIDC1BG073030, TRIDC2AG011400, TRIDC2AG012330, TRIDC2AG025680, TRIDC2AG033800, TRIDC2BG014020, TRIDC2BG030100, TRIDC2BG033530, TRIDC2BG038220, TRIDC2BG053740, TRIDC3AG004190, TRIDC3AG025650, TRIDC3AG032290, TRIDC3AG033670, TRIDC3AG044930, TRIDC3AG068780,
TRIDC3AG070450, TRIDC3BG006110, TRIDC3BG029420, TRIDC3BG036780, TRIDC3BG038210, TRIDC3BG079650, TRIDC3BG079740, TRIDC4AG029750, TRIDC4AG030020, TRIDC4BG004990, TRIDC4BG021170, TRIDC4BG021380, TRIDC4BG031320, TRIDC4BG034530, TRIDC5AG008790, TRIDC5AG008800, TRIDC5AG020280, TRIDC5AG022060, TRIDC5AG037750, TRIDC5AG050300, TRIDC5AG061700, TRIDC5AG061750, TRIDC5AG066400, TRIDC5BG009870, TRIDC5BG009880,
TRIDC5BG018720, TRIDC5BG018800, TRIDC5BG023790, TRIDC5BG024550, TRIDC5BG059970, TRIDC5BG065810, TRIDC5BG071320, TRIDC6AG044900, TRIDC6AG061550, TRIDC6BG068590, TRIDC7AG044200, TRIDC7AG072500, TRIDC7AG072510, TRIDC7BG005080, TRIDC7BG005190, TRIDC7BG033840, TRIDC7BG035510, TRIDC7BG068690, TRIDC7BG068700

SnRK2-interacting sensor activities (12):
LOC119298224 TRIDC5AG019230 LOC119290984 LOC119305751 TRIDC4AG011070 TRIDC5BG043170 TRIDC2BG064030 LOC119312332 LOC119297512 LOC119310798 LOC119356188 LOC119302012

Sensor and kinase (50):
- LOC119269478 (calcium-dependent protein kinase 3)
- LOC119277330 (calcium-dependent protein kinase 2-like)
- LOC119277481 (calcium-dependent protein kinase 3-like)
- LOC119283200 (calcium-dependent protein kinase 16-like)
- LOC119286385 (calcium-dependent protein kinase 24-like)
- LOC119294043 (calcium-dependent protein kinase 15)
- LOC119295385 (calcium-dependent protein kinase 24)
- LOC119297182 (calcium-dependent protein kinase 25-like)
- LOC119300691 (calcium-dependent protein kinase 28)
- LOC119302284 (calcium-dependent protein kinase 22-like)
- LOC119303919 (calcium-dependent protein kinase 7-like)
- LOC119308031 (calcium-dependent protein kinase 28-like)
- LOC119311112 (calcium-dependent protein kinase 22-like)
- LOC119314175 (calcium-dependent protein kinase 14-like)
- LOC119317457 (calcium-dependent protein kinase 5-like)
- LOC119323569 (calcium-dependent protein kinase 5)
- LOC119334485 (calcium-dependent protein kinase 21-like)
- LOC119338170 (calcium-dependent protein kinase 21-like)
- LOC119348279 (calcium-dependent protein kinase 16)
- LOC119365627 (calcium-dependent protein kinase 13)
- TRIDC1BG052010
- TRIDC1BG071580
- TRIDC2AG025680
- TRIDC2AG029830
- TRIDC2AG033800
- TRIDC2AG065100
- TRIDC2BG030100
- TRIDC2BG033530
- TRIDC2BG038220
- TRIDC3AG033670
- TRIDC3AG048090
- TRIDC3BG038210
- TRIDC4AG030020
- TRIDC4AG043860
- TRIDC4BG004990
- TRIDC4BG020540
- TRIDC5AG020280
- TRIDC5AG061700
- TRIDC5AG061750
- TRIDC5AG066400
- TRIDC5BG018720
- TRIDC5BG018800
- TRIDC5BG024550
- TRIDC5BG065760
- TRIDC5BG065810
- TRIDC5BG071320
- TRIDC6AG011450
- TRIDC6AG061550
- TRIDC6BG015580
- TRIDC6BG068590

Sensor and kinase (1):
TRIDC1BG051680

CBL-CIPK sensor and kinase complex (83):
LOC119267504, LOC119268158, LOC119269434, LOC119272060, LOC119272924, LOC119274594, LOC119275455, LOC119275555, LOC119277434, LOC119279828, LOC119281536, LOC119282049, LOC119283828, LOC119285540, LOC119285625, LOC119286202, LOC119286285, LOC119291825, LOC119295021, LOC119295488, LOC119295604, LOC119299298, LOC119303936, LOC119304338, LOC119309682,
LOC119315390, LOC119322972, LOC119323654, LOC119323768, LOC119328657, LOC119337150, LOC119337611, LOC119339405, LOC119344279, LOC119348686, LOC119348984, LOC119353210, LOC119353289, LOC119353654, LOC119362412, TRIDC1AG011290, TRIDC1AG011310, TRIDC1AG049570, TRIDC1AG051930, TRIDC1BG014080, TRIDC1BG057670, TRIDC1BG059700, TRIDC1BG059710, TRIDC1BG059720, TRIDC2AG012790,
TRIDC2AG032990, TRIDC2BG014010, TRIDC2BG015690, TRIDC2BG022760, TRIDC2BG039280, TRIDC3AG006110, TRIDC3AG017780, TRIDC3AG031000, TRIDC3AG043810, TRIDC3BG021770, TRIDC3BG032900, TRIDC3BG035650, TRIDC3BG049770, TRIDC4AG021690, TRIDC4AG031880, TRIDC4AG038630, TRIDC4BG017870, TRIDC4BG034560, TRIDC5AG009510, TRIDC5AG021240, TRIDC5AG024830, TRIDC5AG036020, TRIDC5AG036040, TRIDC5AG055280, TRIDC5BG009780,
TRIDC5BG011070, TRIDC5BG021850, TRIDC5BG026060, TRIDC5BG037930, TRIDC5BG059300, TRIDC6AG020970, TRIDC7AG052710, TRIDC7BG058400

MapMan bin: Multi-process regulation > calcium-dependent signalling
Identifier: 27.7
Parent bin: Multi-process regulation
Child terms with annotated genes: Multi-process regulation > calcium-dependent signalling > calcium sensor (CaM) (12); Multi-process regulation > calcium-dependent signalling > calcium sensor (CML) (119); Multi-process regulation > calcium-dependent signalling > SnRK2-interacting calcium sensor activities (12); Multi-process regulation > calcium-dependent signalling > calcium sensor and kinase (CPK) (50); Multi-process regulation > calcium-dependent signalling > calcium sensor and kinase (CCaMK) (1); Multi-process regulation > calcium-dependent signalling > CBL-CIPK calcium sensor and kinase complex (83)
